EMBL GEMs Legionella lansingensis DSM 19556 ATCC 49751: Glyoxylate and dicarboxylate metabolism
Organism: Legionella lansingensis DSM 19556 ATCC 49751
3 reactions and 1 gene.
The model file names no subsystems; reactions are grouped by the subsystem or pathway that their identifiers have in BiGG, VMH, KEGG or MetaCyc, so a group may be only a fragment of its pathway.

reaction | equation | compartment | EC | gene rule | PMID
Glycolate oxidase | Glycolate + O2 -> Glyoxylate + Hydrogen peroxide | cytosol | 1.1.3.15 | - | -
Glyoxylate dehydrogenase | Glyoxylate + H2O + O2 -> H+ + Hydrogen peroxide + Oxalate | cytosol | 1.2.3.5 | WP_028373464.1 | -
Serine-glyoxilate aminotransferase | Glyoxylate + L-Serine <-> Glycine + Hydroxypyruvate | cytosol | 2.6.1.45 | - | -